MapMan bin: External stimuli response > light > red/far red light
Species: Beta vulgaris subsp. vulgaris
Database: MapMan bin assignment (MapMan store resource 534)
Identifier: 26.1.1
Parent bin: External stimuli response > light
Child terms with annotated genes: External stimuli response > light > red/far red light > phytochrome photoreceptor (PHY) (3); External stimuli response > light > red/far red light > phytochrome signalling mediator (SRR1) (1); External stimuli response > light > red/far red light > regulatory protein (FHY1/FHL) of PHY-A translocation (1); External stimuli response > light > red/far red light > regulatory protein (LAF1) of phytochrome signalling pathway (1); External stimuli response > light > red/far red light > substrate adaptor module of CUL4-DDB1 ubiquitin ligase complex (4); External stimuli response > light > red/far red light > substrate adaptor of regulatory SCF ubiquitin ligase (EID1) (1); External stimuli response > light > red/far red light > substrate adaptor of regulatory SCF ubiquitin ligase (AFR) (1); External stimuli response > light > red/far red light > transcriptional regulator (PIF) (2); External stimuli response > light > red/far red light > phytochrome-mediated agravitropism (1)

External stimuli response > light > red/far red light > phytochrome photoreceptor (PHY) (3):
- bv3_054250_iytt
- bv6_132500_pceq
- bv9_206360_oyao

External stimuli response > light > red/far red light > phytochrome signalling mediator (SRR1) (1):
bv2_041440_ihyp

External stimuli response > light > red/far red light > regulatory protein (FHY1/FHL) of PHY-A translocation (1):
- bv5_111640_txnz

External stimuli response > light > red/far red light > regulatory protein (LAF1) of phytochrome signalling pathway (1):
bv_009730_sjwa

External stimuli response > light > red/far red light > substrate adaptor module of CUL4-DDB1 ubiquitin ligase complex (4):
bv1_003520_hmcf, bv5_099340_kckq, bv8_185250_oakx, bv9_204280_xomu

External stimuli response > light > red/far red light > substrate adaptor of regulatory SCF ubiquitin ligase (EID1) (1):
bv7_163960_fsog

External stimuli response > light > red/far red light > substrate adaptor of regulatory SCF ubiquitin ligase (AFR) (1):
bv8_181440_dgqf

External stimuli response > light > red/far red light > transcriptional regulator (PIF) (2):
bv4_079320_gsmr, bv7_167440_jfxh

External stimuli response > light > red/far red light > phytochrome-mediated agravitropism (1):
bv7_172860_jqds
